PTH1R: predicted functional interactions
Reactome functional interaction network. Organism: Homo sapiens.

- PTH1R has a predicted functional interaction (classifier score) with CTNNB1 (0.91).